# Amino sugar and nucleotide sugar metabolism - Mumia qirimensis
KEGG pathway mqr00520
Organism: Mumia qirimensis (Prokaryotes > Bacteria > Actinomycetota > Mumia)
Projected from a reference pathway through KEGG orthologs, so not all of it need apply to this organism.
Only part of this genome's gene assignments is listed here.
Class: Metabolism > Glycan biosynthesis and metabolism

## UDP-GlcNAc biosynthesis, prokaryotes, Fru-6P => UDP-GlcNAc (module M00909, complete in this genome)
1) D-Fructose 6-phosphate => D-Glucosamine 6-phosphate. L-Glutamine + D-Fructose 6-phosphate <=> L-Glutamate + D-Glucosamine 6-phosphate (R00768, EC 2.6.1.16). Catalysed by glutamine---fructose-6-phosphate transaminase (isomerizing): glmS (AB3M34_18385).
2) D-Glucosamine 6-phosphate <=> alpha-D-Glucosamine 1-phosphate. alpha-D-Glucosamine 1-phosphate <=> D-Glucosamine 6-phosphate (R02060, EC 5.4.2.10). Catalysed by phosphoglucosamine mutase: glmM (AB3M34_18405).
3) alpha-D-Glucosamine 1-phosphate => N-Acetyl-alpha-D-glucosamine 1-phosphate. Acetyl-CoA + alpha-D-Glucosamine 1-phosphate <=> CoA + N-Acetyl-alpha-D-glucosamine 1-phosphate (R05332, EC 2.3.1.157). Catalysed by bifunctional UDP-N-acetylglucosamine pyrophosphorylase / glucosamine-1-phosphate N-acetyltransferase: glmU (AB3M34_05305).
4) N-Acetyl-alpha-D-glucosamine 1-phosphate => UDP-N-acetyl-alpha-D-glucosamine. UTP + N-Acetyl-alpha-D-glucosamine 1-phosphate <=> Diphosphate + UDP-N-acetyl-alpha-D-glucosamine (R00416, EC 2.7.7.23). Catalysed by bifunctional UDP-N-acetylglucosamine pyrophosphorylase / glucosamine-1-phosphate N-acetyltransferase: glmU.

## UDP-Glc biosynthesis, Glc => UDP-Glc (module M00549, complete in this genome)
1) alpha-D-Glucose => alpha-D-Glucose 6-phosphate. ATP + alpha-D-Glucose <=> ADP + alpha-D-Glucose 6-phosphate (R01786, EC 2.7.1.2). Catalysed by glucokinase: AB3M34_08930. Alternatively: Polyphosphate + alpha-D-Glucose <=> Polyphosphate + alpha-D-Glucose 6-phosphate (R02189, EC 2.7.1.63). Catalysed by polyphosphate glucokinase: ppgK (AB3M34_02170).
2) alpha-D-Glucose 6-phosphate <=> D-Glucose 1-phosphate. D-Glucose 1-phosphate <=> alpha-D-Glucose 6-phosphate (R00959, EC 5.4.2.2). Catalysed by phosphoglucomutase: pgm (AB3M34_19780).
3) D-Glucose 1-phosphate <=> UDP-glucose. Reaction R00289.

## Further reactions
* 1,6-Anhydro-N-acetyl-beta-muramate => N-Acetylmuramic acid 6-phosphate. ATP + 1,6-Anhydro-N-acetyl-beta-muramate + H2O <=> ADP + N-Acetylmuramic acid 6-phosphate (R12755, EC 2.7.1.170). Catalysed by anhydro-N-acetylmuramic acid kinase: AB3M34_13100.
* alpha-D-Galactose => alpha-D-Galactose 1-phosphate. ATP + alpha-D-Galactose <=> ADP + alpha-D-Galactose 1-phosphate (R01092, EC 2.7.1.6). Catalysed by galactokinase: galK (AB3M34_18000).
* UDP-glucose <=> UDP-alpha-D-galactose (R00291, EC 5.1.3.2). Catalysed by UDP-glucose 4-epimerase: AB3M34_19400.
* UDP-N-acetyl-alpha-D-glucosamine <=> UDP-N-acetyl-D-mannosamine (R00420, EC 5.1.3.14). Catalysed by UDP-N-acetylglucosamine 2-epimerase (non-hydrolysing): wecB (AB3M34_19540).
* N-Acetyl-D-glucosamine 6-phosphate => D-Glucosamine 6-phosphate. N-Acetyl-D-glucosamine 6-phosphate + H2O <=> D-Glucosamine 6-phosphate + Acetate (R02059, EC 3.5.1.25). Catalysed by N-acetylglucosamine-6-phosphate deacetylase: nagA (AB3M34_06000).
* N-Acetylmuramic acid 6-phosphate <=> N-Acetyl-D-glucosamine 6-phosphate. (R)-Lactate + N-Acetyl-D-glucosamine 6-phosphate <=> N-Acetylmuramic acid 6-phosphate + H2O (R08555, EC 4.2.1.126). Catalysed by N-acetylmuramic acid 6-phosphate etherase: murQ (AB3M34_13105).
* alpha-D-Glucose 6-phosphate <=> beta-D-Fructose 6-phosphate (R02740, EC 5.3.1.9). Catalysed by glucose-6-phosphate isomerase: AB3M34_12125.
* alpha-D-Glucose 6-phosphate <=> D-Fructose 6-phosphate (R13199, EC 5.3.1.9). Catalysed by glucose-6-phosphate isomerase: AB3M34_12125.
* D-Glucose 1-phosphate <=> ADP-glucose. ATP + D-Glucose 1-phosphate <=> Diphosphate + ADP-glucose (R00948, EC 2.7.7.27). Catalysed by glucose-1-phosphate adenylyltransferase: AB3M34_10915.
* D-Glucose 1-phosphate => dTDP-glucose. dTTP + D-Glucose 1-phosphate <=> Diphosphate + dTDP-glucose (R02328, EC 2.7.7.24). Catalysed by glucose-1-phosphate thymidylyltransferase: rfbA (AB3M34_19615).

## Modules complete in this genome
* UDP-Glc biosynthesis, Glc => UDP-Glc (M00549)
* UDP-GlcNAc biosynthesis, prokaryotes, Fru-6P => UDP-GlcNAc (M00909)
* UDP-MurNAc biosynthesis, Fru-6P => UDP-MurNAc (M00995)
